Isopentenyl diphosphate biosynthesis via DXP pathway in Citricoccus muralis

Class: Isoprenoid biosynthesis. Proteins placed by automatic annotation (unreviewed entries).

Sub-pathway: isopentenyl diphosphate from 1-deoxy-D-xylulose 5-phosphate
Step 1 of 6: 1-deoxy-D-xylulose-5-phosphate reductoisomerase (EC 1.1.1.267). Genes: dxr (C8E99_0318, A0A3D9LA55)
  2-C-methyl-D-erythritol 4-phosphate + NADP(+) = 1-deoxy-D-xylulose 5-phosphate + NADPH + H(+) [RHEA:13717]
Step 2 of 6: 2-C-methyl-D-erythritol 4-phosphate cytidylyltransferase (EC 2.7.7.60). Genes: ispD (C8E99_2983, A0A3D9LFA6)
  2-C-methyl-D-erythritol 4-phosphate + CTP + H(+) = 4-CDP-2-C-methyl-D-erythritol + diphosphate [RHEA:13429]
Step 3 of 6: 4-(cytidine 5'-diphospho)-2-C-methyl-D-erythritol kinase (EC 2.7.1.148). Genes: ispE (C8E99_0151, A0A3D9LAW8)
  4-CDP-2-C-methyl-D-erythritol + ATP = 4-CDP-2-C-methyl-D-erythritol 2-phosphate + ADP + H(+) [RHEA:18437]
Step 4 of 6: 2-C-methyl-D-erythritol 2,4-cyclodiphosphate synthase (EC 4.6.1.12). Genes: ispF (C8E99_2984, A0A3D9LH46)
  4-CDP-2-C-methyl-D-erythritol 2-phosphate = 2-C-methyl-D-erythritol 2,4-cyclic diphosphate + CMP [RHEA:23864]
Step 5 of 6: (E)-4-hydroxy-3-methylbut-2-enyl-diphosphate synthase (flavodoxin) (EC 1.17.7.3). Genes: ispG (C8E99_0322, A0A3D9L864)
  (2E)-4-hydroxy-3-methylbut-2-enyl diphosphate + oxidized [flavodoxin] + H2O + 2 H(+) = 2-C-methyl-D-erythritol 2,4-cyclic diphosphate + reduced [flavodoxin] [RHEA:43604]
Step 6 of 6: 4-hydroxy-3-methylbut-2-enyl diphosphate reductase (EC 1.17.7.4). Genes: ispH (C8E99_1456, A0A3D9LES8)
  isopentenyl diphosphate + 2 oxidized [2Fe-2S]-[ferredoxin] + H2O = (2E)-4-hydroxy-3-methylbut-2-enyl diphosphate + 2 reduced [2Fe-2S]-[ferredoxin] + 2 H(+) [RHEA:24488]
  dimethylallyl diphosphate + 2 oxidized [2Fe-2S]-[ferredoxin] + H2O = (2E)-4-hydroxy-3-methylbut-2-enyl diphosphate + 2 reduced [2Fe-2S]-[ferredoxin] + 2 H(+) [RHEA:24825]
